L-histidine biosynthesis in Mycolicibacterium fallax

Class: Amino-acid biosynthesis. Proteins placed by automatic annotation (unreviewed entries).

Sub-pathway: L-histidine from 5-phospho-alpha-D-ribose 1-diphosphate
Step 1 of 9: ATP phosphoribosyltransferase (EC 2.4.2.17). Genes: hisG (AWC04_17140, A0A1X1R4W0)
  1-(5-phospho-beta-D-ribosyl)-ATP + diphosphate = 5-phospho-alpha-D-ribose 1-diphosphate + ATP [RHEA:18473]
Step 2 of 9: phosphoribosyl-ATP diphosphatase (EC 3.6.1.31). Genes: hisE (AWC04_17135, A0A1X1R4Z0)
  1-(5-phospho-beta-D-ribosyl)-ATP + H2O = 1-(5-phospho-beta-D-ribosyl)-5'-AMP + diphosphate + H(+) [RHEA:22828]
Step 3 of 9: phosphoribosyl-AMP cyclohydrolase (EC 3.5.4.19); phosphoribosyl-ATP diphosphatase (EC 3.6.1.31). Genes: hisI (AWC04_15355, A0A1X1R7L4)
  1-(5-phospho-beta-D-ribosyl)-5'-AMP + H2O = 1-(5-phospho-beta-D-ribosyl)-5-[(5-phospho-beta-D-ribosylamino)methylideneamino]imidazole-4-carboxamide [RHEA:20049]
  1-(5-phospho-beta-D-ribosyl)-ATP + H2O = 1-(5-phospho-beta-D-ribosyl)-5'-AMP + diphosphate + H(+) [RHEA:22828]
Step 4 of 9: 1-(5-phosphoribosyl)-5-[(5-phosphoribosylamino)methylideneamino]imidazole-4-carboxamide isomerase (EC 5.3.1.16); phosphoribosylanthranilate isomerase (EC 5.3.1.24). Genes: priA (AWC04_15370, A0A1X1R7E1)
  1-(5-phospho-beta-D-ribosyl)-5-[(5-phospho-beta-D-ribosylamino)methylideneamino]imidazole-4-carboxamide = 5-[(5-phospho-1-deoxy-D-ribulos-1-ylimino)methylamino]-1-(5-phospho-beta-D-ribosyl)imidazole-4-carboxamide [RHEA:15469]
  N-(5-phospho-beta-D-ribosyl)anthranilate = 1-(2-carboxyphenylamino)-1-deoxy-D-ribulose 5-phosphate [RHEA:21540]
Step 5 of 9: imidazole glycerol-phosphate synthase (EC 4.3.2.10). Genes: hisF (AWC04_15360, A0A1X1R7D6)
  5-[(5-phospho-1-deoxy-D-ribulos-1-ylimino)methylamino]-1-(5-phospho-beta-D-ribosyl)imidazole-4-carboxamide + L-glutamine = D-erythro-1-(imidazol-4-yl)glycerol 3-phosphate + 5-amino-1-(5-phospho-beta-D-ribosyl)imidazole-4-carboxamide + L-glutamate + H(+) [RHEA:24793]
Step 5 of 9: imidazole glycerol-phosphate synthase (EC 4.3.2.10); glutaminase (EC 3.5.1.2). Genes: hisH (AWC04_15375, A0A1X1R7E9)
  5-[(5-phospho-1-deoxy-D-ribulos-1-ylimino)methylamino]-1-(5-phospho-beta-D-ribosyl)imidazole-4-carboxamide + L-glutamine = D-erythro-1-(imidazol-4-yl)glycerol 3-phosphate + 5-amino-1-(5-phospho-beta-D-ribosyl)imidazole-4-carboxamide + L-glutamate + H(+) [RHEA:24793]
  L-glutamine + H2O = L-glutamate + NH4(+) [RHEA:15889]
Step 6 of 9: imidazoleglycerol-phosphate dehydratase (EC 4.2.1.19). Genes: hisB (AWC04_15380, A0A1X1R7N0)
  D-erythro-1-(imidazol-4-yl)glycerol 3-phosphate = 3-(imidazol-4-yl)-2-oxopropyl phosphate + H2O [RHEA:11040]
Step 7 of 9: histidinol-phosphate transaminase (EC 2.6.1.9). Genes: hisC (AWC04_15385, A0A1X1R7K5)
  L-histidinol phosphate + 2-oxoglutarate = 3-(imidazol-4-yl)-2-oxopropyl phosphate + L-glutamate [RHEA:23744]
Step 8 of 9: histidinol-phosphatase (EC 3.1.3.15); inositol-phosphate phosphatase (EC 3.1.3.25). Genes: AWC04_14475 (A0A1X1R893)
  L-histidinol phosphate + H2O = L-histidinol + phosphate [RHEA:14465]
  a myo-inositol phosphate + H2O = myo-inositol + phosphate [RHEA:24056]
Step 9 of 9: histidinol dehydrogenase (EC 1.1.1.23). Genes: hisD (AWC04_15390, A0A1X1R7H9)
  L-histidinol + 2 NAD(+) + H2O = L-histidine + 2 NADH + 3 H(+) [RHEA:20641]
